oleate biosynthesis I (plants)

Organism: Oryza rufipogon
Source: OrufipogonCyc enzyme list, placed on PMN pathways by enzyme name (computationally predicted pathway/genome database)

Identifier: PWY-5147
Synonyms: stearoyl-ACP desaturation pathway
Pathway class: Oleate Biosynthesis
Part of: superpathway of fatty acid biosynthesis II (plant)
Linked pathways: a stearoyl-[acp] -> stearate biosynthesis II (bacteria and plants)
Evidence in the reference record: computational

Summary (from the reference record of this pathway):
In most plants, the primary products of the fatty acid biosynthesis pathway (fatty acid elongation -- saturated) are palmitoyl-ACP (16:0-ACP) and stearoyl-ACP (18:0-ACP) which give rise to the two commonly found saturated fatty acids palmitate (16:0) and stearate (18:0) respectively. In addition to saturated fatty acids, plants also produce a large amount of unsaturated fatty acids such as 16:1, 16:2, 16:3, 18:1, 18:2, and 18:3. Stearoyl-ACP desaturase (a delta9 desaturase) is ubiquitous to plants. It introduces the first double bond to stearoyl-ACP in generating oleoyl-ACP (18:1-ACP) which gives rise to oleate (18:1), the most common mono-unsaturated fatty acid. After free oleate and palmitate have been incorporated into lipids, additional double bounds are inserted to give rise to 16:1, 16:2, 16:3, 18:2, and 18:3 unsaturated fatty acids (glycolipid desaturation, phospholipid desaturation).

Steps:
1. a stearoyl-[acp] + 2 reduced ferredoxin [iron-sulfur] cluster + dioxygen + 2 H+ => an oleoyl-[acp] + 2 oxidized ferredoxin [iron-sulfur] cluster + 2 H2O (EC 1.14.19.2; RXN-7903)
   enzyme: stearoyl-[acyl-carrier-protein] 9-desaturase, encoded by ORUFI02G18520, ORUFI04G11000, ORUFI01G42740, ORUFI03G22570, ORUFI01G45360, ORUFI08G06400, ORUFI08G06450, ORUFI03G34990
2. an oleoyl-[acp] + H2O => a soluble [acyl-carrier protein] + oleate + H+ (EC 3.1.2.14; 3.1.2.14-RXN)
   enzyme: Oleoyl-[acyl-carrier-protein] hydrolase, encoded by ORUFI09G16860, ORUFI02G27200, ORUFI06G21370, ORUFI11G23730, ORUFI01G18770, ORUFI06G02820
3. oleate + coenzyme A + ATP => oleoyl-CoA + AMP + diphosphate (EC 6.2.1.3; RXN-9644)
   enzyme: acyl-CoA synthetase, encoded by ORUFI11G02840, ORUFI11G04270, ORUFI11G18070, ORUFI12G03070, ORUFI12G04770, ORUFI05G02380, ORUFI01G27990, ORUFI01G29620, ORUFI05G12320, ORUFI06G03880

Genes (24): ORUFI02G18520, ORUFI04G11000, ORUFI01G42740, ORUFI03G22570, ORUFI01G45360, ORUFI08G06400, ORUFI08G06450, ORUFI03G34990, ORUFI09G16860, ORUFI02G27200, ORUFI06G21370, ORUFI11G23730, ORUFI01G18770, ORUFI06G02820, ORUFI11G02840, ORUFI11G04270, ORUFI11G18070, ORUFI12G03070, ORUFI12G04770, ORUFI05G02380, ORUFI01G27990, ORUFI01G29620, ORUFI05G12320, ORUFI06G03880
